Gut microbiome atlas model msp_1253: Glyoxylate and dicarboxylate metabolism
Organism: unclassified Clostridiales 2 (metagenomic species pangenome msp_1253)
5 reactions.
The model file names no subsystems; reactions are grouped by the subsystem or pathway that their identifiers have in BiGG, VMH, KEGG or MetaCyc, so a group may be only a fragment of its pathway.

1. 2-Phosphoglycolate phosphohydrolase (rxn00980), EC 3.1.3.18
   H2O + 2-Phosphoglycolate -> Phosphate + H+ + Glycolate  (cytosol)

2. (S)-2-Hydroxy-acid:oxygen 2-oxidoreductase (rxn00333), EC 1.1.3.15
   O2 + Glycolate -> H2O2 + Glyoxalate  (cytosol)

3. Glycolate:NAD+ oxidoreductase (rxn00512), EC 1.1.1.26, 1.1.1.29
   NADH + Glyoxalate + H+ -> NAD + Glycolate  (cytosol)

4. Glycol:NAD+ oxidoreductase (rxn01305), EC 1.1.1.77
   NAD + 1,2-Ethanediol <-> NADH + H+ + Glycolaldehyde  (cytosol)

5. glycolaldehyde:NAD+ oxidoreductase (rxn00979), EC 1.2.1.21
   H2O + NAD + Glycolaldehyde -> NADH + 2 H+ + Glycolate  (cytosol)